# Peroxisome - Terrilactibacillus sp. S3-3
KEGG pathway tei04146
Organism: Terrilactibacillus sp. S3-3 (Prokaryotes > Bacteria > Bacilli > Terrilactibacillus)
Genes are placed on KEGG's reference pathway by orthology. The organism may not use every step.
Only part of this genome's gene assignments is listed here.
Class: Cellular Processes > Transport and catabolism

Peroxisomes are essential organelles that play a key role in redox signalling and lipid homeostasis. They contribute to many crucial metabolic processes such as fatty acid oxidation, biosynthesis of ether lipids and free radical detoxification. The biogenesis of peroxisomes starts with the early peroxins PEX3, PEX16 and PEX19 and proceeds via several steps. The import of membrane proteins into peroxisomes needs PEX19 for recognition, targeting and insertion via docking at PEX3. Matrix proteins in the cytosol are recognized by peroxisomal targeting signals (PTS) and transported to the docking complex at the peroxisomal membrane. Peroxisomes' deficiencies lead to severe and often fatal inherited peroxisomal disorders (PD). PDs are usually classified in two groups. The first group is disorders of peroxisome biogenesis which include Zellweger syndrome, and the second group is single peroxisomal enzyme deficiencies.

Genes:
- QS257_11250: hydroxymethylglutaryl-CoA lyase [K01640; EC 4.1.3.4]
- QS257_04875: CaiB/BaiF CoA-transferase family protein [K01796; EC 5.1.99.4]
- QS257_08950: superoxide dismutase [K04564; EC 1.15.1.1]
- QS257_15380: superoxide dismutase family protein [K04565; EC 1.15.1.1]
